A KEGG organism pathway
Organism: Eptesicus fuscus (big brown bat) (Eukaryotes > Animals > Mammals > Chiroptera)
Genes are placed on KEGG's reference pathway by orthology. The organism may not use every step.

Reactions:
Naphthalene => (1S,2R)-Naphthalene 1,2-oxide + (1R,2S)-Naphthalene 1,2-oxide. Naphthalene + NADPH + Oxygen + H+ <=> (1R,2S)-Naphthalene 1,2-oxide + NADP+ + H2O (R07000, EC 1.14.14.1, 1.14.14.-). Catalysed by cytochrome P450 family 1 subfamily A1: 103300190; cytochrome P450 family 2 subfamily E1: 103288678; cytochrome P450 family 2 subfamily S1: 103284292.
(1R,2S)-Naphthalene 1,2-oxide => (1R)-Hydroxy-(2R)-glutathionyl-1,2-dihydronaphthalene. (1R,2S)-Naphthalene 1,2-oxide + Glutathione <=> (1R)-Hydroxy-(2R)-glutathionyl-1,2-dihydronaphthalene (R07002, EC 2.5.1.18). Catalysed by glutathione S-transferase: 103283122, MGST1 (103285126), MGST2 (103287930), GSTO1 (103288546), GSTO2 (103288547), 103291331, 103291336, 103292350, MGST3 (103296501), 103300336, 103300337, 103300338, 103300630, 114228342, 114230796, 114233596, 129147034, 129148065; prostaglandin-H2 D-isomerase / glutathione transferase: HPGDS (103287844); glutathione S-transferase kappa 1: GSTK1 (103297268); glutathione S-transferase P: GSTP1 (103291067).
(1R,2S)-Naphthalene 1,2-oxide => 1,2-Dihydronaphthalene-1,2-diol. (1R,2S)-Naphthalene 1,2-oxide + H2O <=> 1,2-Dihydronaphthalene-1,2-diol (R07013, EC 3.3.2.9). Catalysed by microsomal epoxide hydrolase: EPHX1 (103293524).
1,2-Dihydronaphthalene-1,2-diol => Naphthalene-1,2-diol. 1,2-Dihydronaphthalene-1,2-diol + NADP+ <=> Naphthalene-1,2-diol + NADPH + H+ (R07015, EC 1.3.1.20). Catalysed by dihydrodiol dehydrogenase / D-xylose 1-dehydrogenase (NADP): DHDH (103297648).
(1S,2R)-Naphthalene 1,2-oxide => (1R)-Glutathionyl-(2R)-hydroxy-1,2-dihydronaphthalene. (1S,2R)-Naphthalene 1,2-oxide + Glutathione <=> (1R)-Glutathionyl-(2R)-hydroxy-1,2-dihydronaphthalene (R07003, EC 2.5.1.18). Catalysed by glutathione S-transferase: 103283122, MGST1, MGST2, GSTO1, GSTO2, 103291331, 103291336, 103292350, MGST3, 103300336, 103300337, 103300338, 103300630, 114228342, 114230796, 114233596, 129147034, 129148065; prostaglandin-H2 D-isomerase / glutathione transferase: HPGDS; glutathione S-transferase kappa 1: GSTK1; glutathione S-transferase P: GSTP1.
(1S,2R)-Naphthalene 1,2-oxide => (1S)-Hydroxy-(2S)-glutathionyl-1,2-dihydronaphthalene. (1S,2R)-Naphthalene 1,2-oxide + Glutathione <=> (1S)-Hydroxy-(2S)-glutathionyl-1,2-dihydronaphthalene (R07004, EC 2.5.1.18). Catalysed by glutathione S-transferase: 103283122, MGST1, MGST2, GSTO1, GSTO2, 103291331, 103291336, 103292350, MGST3, 103300336, 103300337, 103300338, 103300630, 114228342, 114230796, 114233596, 129147034, 129148065; prostaglandin-H2 D-isomerase / glutathione transferase: HPGDS; glutathione S-transferase kappa 1: GSTK1; glutathione S-transferase P: GSTP1.
(1S,2R)-Naphthalene 1,2-oxide => 1,2-Dihydronaphthalene-1,2-diol. (1S,2R)-Naphthalene 1,2-oxide + H2O <=> 1,2-Dihydronaphthalene-1,2-diol (R07014, EC 3.3.2.9). Catalysed by microsomal epoxide hydrolase: EPHX1.
Naphthalene => (1S,2R)-Naphthalene 1,2-oxide + (1R,2S)-Naphthalene 1,2-oxide. Naphthalene + NADPH + Oxygen + H+ <=> (1S,2R)-Naphthalene 1,2-oxide + NADP+ + H2O (R07001, EC 1.14.14.1, 1.14.14.-). Catalysed by cytochrome P450 family 1 subfamily A1: 103300190; cytochrome P450 family 2 subfamily E1: 103288678; cytochrome P450 family 2 subfamily S1: 103284292.
1-Nitronaphthalene => 1-Nitronaphthalene-5,6-oxide + 1-Nitronaphthalene-7,8-oxide. 1-Nitronaphthalene + NADPH + Oxygen + H+ <=> 1-Nitronaphthalene-7,8-oxide + NADP+ + H2O (R07021, EC 1.14.14.1, 1.14.14.-). Catalysed by cytochrome P450 family 1 subfamily A1: 103300190; cytochrome P450 family 2 subfamily E1: 103288678.
1-Nitronaphthalene-7,8-oxide => 1-Nitro-7-hydroxy-8-glutathionyl-7,8-dihydronaphthalene. 1-Nitronaphthalene-7,8-oxide + Glutathione <=> 1-Nitro-7-hydroxy-8-glutathionyl-7,8-dihydronaphthalene (R07023, EC 2.5.1.18). Catalysed by glutathione S-transferase: 103283122, MGST1, MGST2, GSTO1, GSTO2, 103291331, 103291336, 103292350, MGST3, 103300336, 103300337, 103300338, 103300630, 114228342, 114230796, 114233596, 129147034, 129148065; prostaglandin-H2 D-isomerase / glutathione transferase: HPGDS; glutathione S-transferase kappa 1: GSTK1; glutathione S-transferase P: GSTP1.
1-Nitronaphthalene-7,8-oxide => 1-Nitro-7-glutathionyl-8-hydroxy-7,8-dihydronaphthalene. 1-Nitronaphthalene-7,8-oxide + Glutathione <=> 1-Nitro-7-glutathionyl-8-hydroxy-7,8-dihydronaphthalene (R07024, EC 2.5.1.18). Catalysed by glutathione S-transferase: 103283122, MGST1, MGST2, GSTO1, GSTO2, 103291331, 103291336, 103292350, MGST3, 103300336, 103300337, 103300338, 103300630, 114228342, 114230796, 114233596, 129147034, 129148065; prostaglandin-H2 D-isomerase / glutathione transferase: HPGDS; glutathione S-transferase kappa 1: GSTK1; glutathione S-transferase P: GSTP1.
1-Nitronaphthalene-5,6-oxide => 1-Nitro-5-hydroxy-6-glutathionyl-5,6-dihydronaphthalene. 1-Nitronaphthalene-5,6-oxide + Glutathione <=> 1-Nitro-5-hydroxy-6-glutathionyl-5,6-dihydronaphthalene (R07025, EC 2.5.1.18). Catalysed by glutathione S-transferase: 103283122, MGST1, MGST2, GSTO1, GSTO2, 103291331, 103291336, 103292350, MGST3, 103300336, 103300337, 103300338, 103300630, 114228342, 114230796, 114233596, 129147034, 129148065; prostaglandin-H2 D-isomerase / glutathione transferase: HPGDS; glutathione S-transferase kappa 1: GSTK1; glutathione S-transferase P: GSTP1.
1-Nitronaphthalene-5,6-oxide => 1-Nitro-5-glutathionyl-6-hydroxy-5,6-dihydronaphthalene. 1-Nitronaphthalene-5,6-oxide + Glutathione <=> 1-Nitro-5-glutathionyl-6-hydroxy-5,6-dihydronaphthalene (R07026, EC 2.5.1.18). Catalysed by glutathione S-transferase: 103283122, MGST1, MGST2, GSTO1, GSTO2, 103291331, 103291336, 103292350, MGST3, 103300336, 103300337, 103300338, 103300630, 114228342, 114230796, 114233596, 129147034, 129148065; prostaglandin-H2 D-isomerase / glutathione transferase: HPGDS; glutathione S-transferase kappa 1: GSTK1; glutathione S-transferase P: GSTP1.
1-Nitronaphthalene-5,6-oxide => 1-Nitro-5,6-dihydroxy-dihydronaphthalene. 1-Nitronaphthalene-5,6-oxide + H2O <=> 1-Nitro-5,6-dihydroxy-dihydronaphthalene (R07027, EC 3.3.2.9). Catalysed by microsomal epoxide hydrolase: EPHX1.
1-Nitronaphthalene => 1-Nitronaphthalene-5,6-oxide + 1-Nitronaphthalene-7,8-oxide. 1-Nitronaphthalene + NADPH + Oxygen + H+ <=> 1-Nitronaphthalene-5,6-oxide + NADP+ + H2O (R07022, EC 1.14.14.1, 1.14.14.-). Catalysed by cytochrome P450 family 1 subfamily A1: 103300190; cytochrome P450 family 2 subfamily E1: 103288678.
Bromobenzene => Bromobenzene-3,4-oxide. Bromobenzene + NADPH + Oxygen + H+ <=> Bromobenzene-3,4-oxide + NADP+ + H2O (R07066, EC 1.14.14.-). Catalysed by cytochrome P450 family 2 subfamily E1: 103288678.
Bromobenzene-3,4-oxide => 3,4-Dihydro-3-hydroxy-4-S-glutathionyl bromobenzene. Bromobenzene-3,4-oxide + Glutathione <=> 3,4-Dihydro-3-hydroxy-4-S-glutathionyl bromobenzene (R07069, EC 2.5.1.18). Catalysed by glutathione S-transferase: 103283122, MGST1, MGST2, GSTO1, GSTO2, 103291331, 103291336, 103292350, MGST3, 103300336, 103300337, 103300338, 103300630, 114228342, 114230796, 114233596, 129147034, 129148065; prostaglandin-H2 D-isomerase / glutathione transferase: HPGDS; glutathione S-transferase kappa 1: GSTK1; glutathione S-transferase P: GSTP1.
Bromobenzene-3,4-oxide => Bromobenzene-3,4-dihydrodiol. Bromobenzene-3,4-oxide + H2O <=> Bromobenzene-3,4-dihydrodiol (R07071, EC 3.3.2.9). Catalysed by microsomal epoxide hydrolase: EPHX1.
4-Bromophenol => 4-Bromophenol-2,3-epoxide. 4-Bromophenol + NADPH + Oxygen + H+ <=> 4-Bromophenol-2,3-epoxide + NADP+ + H2O (R07075, EC 1.14.14.-). Catalysed by cytochrome P450 family 2 subfamily E1: 103288678.
Bromobenzene => Bromobenzene-2,3-oxide. Bromobenzene + NADPH + Oxygen + H+ <=> Bromobenzene-2,3-oxide + NADP+ + H2O (R07068, EC 1.14.14.-). Catalysed by cytochrome P450 family 2 subfamily E1: 103288678.
Bromobenzene-2,3-oxide => 2,3-Dihydro-2-S-glutathionyl-3-hydroxy bromobenzene. Bromobenzene-2,3-oxide + Glutathione <=> 2,3-Dihydro-2-S-glutathionyl-3-hydroxy bromobenzene (R07070, EC 2.5.1.18). Catalysed by glutathione S-transferase: 103283122, MGST1, MGST2, GSTO1, GSTO2, 103291331, 103291336, 103292350, MGST3, 103300336, 103300337, 103300338, 103300630, 114228342, 114230796, 114233596, 129147034, 129148065; prostaglandin-H2 D-isomerase / glutathione transferase: HPGDS; glutathione S-transferase kappa 1: GSTK1; glutathione S-transferase P: GSTP1.
Bromobenzene-2,3-oxide => Bromobenzene-2,3-dihydrodiol. Bromobenzene-2,3-oxide + H2O <=> Bromobenzene-2,3-dihydrodiol (R07072, EC 3.3.2.9). Catalysed by microsomal epoxide hydrolase: EPHX1.
Benzo[a]pyrene => Benzo[a]pyrene-4,5-oxide + Benzo[a]pyrene-9,10-oxide + Benzo[a]pyrene-7,8-oxide. Benzo[a]pyrene + NADPH + Oxygen + H+ <=> Benzo[a]pyrene-9,10-oxide + NADP+ + H2O (R07079, EC 1.14.14.1). Catalysed by cytochrome P450 family 1 subfamily A1: 103300190; cytochrome P450 family 1 subfamily B1: 103305457.
Benzo[a]pyrene-7,8-oxide => Benzo[a]pyrene-7,8-dihydrodiol. Benzo[a]pyrene-7,8-oxide + H2O <=> Benzo[a]pyrene-7,8-dihydrodiol (R07082, EC 3.3.2.9). Catalysed by microsomal epoxide hydrolase: EPHX1.
Benzo[a]pyrene-7,8-dihydrodiol => 7,8-Dihydro-7-hydroxy-8-S-glutathionyl-benzo[a]pyrene. Benzo[a]pyrene-7,8-dihydrodiol + Glutathione <=> 7,8-Dihydro-7-hydroxy-8-S-glutathionyl-benzo[a]pyrene + H2O (R07084, EC 2.5.1.18). Catalysed by glutathione S-transferase: 103283122, MGST1, MGST2, GSTO1, GSTO2, 103291331, 103291336, 103292350, MGST3, 103300336, 103300337, 103300338, 103300630, 114228342, 114230796, 114233596, 129147034, 129148065; prostaglandin-H2 D-isomerase / glutathione transferase: HPGDS; glutathione S-transferase kappa 1: GSTK1; glutathione S-transferase P: GSTP1.
Benzo[a]pyrene-7,8-dihydrodiol => Benzo[a]pyrene-7,8-dihydrodiol-9,10-oxide. Benzo[a]pyrene-7,8-dihydrodiol + NADPH + Oxygen + H+ <=> Benzo[a]pyrene-7,8-dihydrodiol-9,10-oxide + NADP+ + H2O (R07085, EC 1.14.14.1). Catalysed by cytochrome P450 family 1 subfamily A1: 103300190; cytochrome P450 family 1 subfamily B1: 103305457.
9-Hydroxybenzo[a]pyrene => 9-Hydroxybenzo[a]pyrene-4,5-oxide. 9-Hydroxybenzo[a]pyrene + NADPH + Oxygen + H+ <=> 9-Hydroxybenzo[a]pyrene-4,5-oxide + NADP+ + H2O (R07087, EC 1.14.14.1). Catalysed by cytochrome P450 family 1 subfamily A1: 103300190; cytochrome P450 family 1 subfamily B1: 103305457.
Benzo[a]pyrene-4,5-oxide => 4,5-Dihydro-4-hydroxy-5-S-glutathionyl-benzo[a]pyrene. Benzo[a]pyrene-4,5-oxide + Glutathione <=> 4,5-Dihydro-4-hydroxy-5-S-glutathionyl-benzo[a]pyrene (R07083, EC 2.5.1.18). Catalysed by glutathione S-transferase: 103283122, MGST1, MGST2, GSTO1, GSTO2, 103291331, 103291336, 103292350, MGST3, 103300336, 103300337, 103300338, 103300630, 114228342, 114230796, 114233596, 129147034, 129148065; prostaglandin-H2 D-isomerase / glutathione transferase: HPGDS; glutathione S-transferase kappa 1: GSTK1; glutathione S-transferase P: GSTP1.
Benzo[a]pyrene => Benzo[a]pyrene-4,5-oxide + Benzo[a]pyrene-9,10-oxide + Benzo[a]pyrene-7,8-oxide. Benzo[a]pyrene + NADPH + Oxygen + H+ <=> Benzo[a]pyrene-7,8-oxide + NADP+ + H2O (R07080, EC 1.14.14.1). Catalysed by cytochrome P450 family 1 subfamily A1: 103300190; cytochrome P450 family 1 subfamily B1: 103305457.
Benzo[a]pyrene => Benzo[a]pyrene-4,5-oxide + Benzo[a]pyrene-9,10-oxide + Benzo[a]pyrene-7,8-oxide. Benzo[a]pyrene + NADPH + Oxygen + H+ <=> Benzo[a]pyrene-4,5-oxide + NADP+ + H2O (R07081, EC 1.14.14.1). Catalysed by cytochrome P450 family 1 subfamily A1: 103300190; cytochrome P450 family 1 subfamily B1: 103305457.
1,1-Dichloroethylene => 2,2-Dichloroacetaldehyde. 1,1-Dichloroethylene + NADPH + Oxygen + H+ <=> 2,2-Dichloroacetaldehyde + NADP+ + H2O (R07088, EC 1.14.14.-). Catalysed by cytochrome P450 family 2 subfamily E1: 103288678.
2,2-Dichloroacetaldehyde => S-(2,2-Dichloro-1-hydroxy)ethyl glutathione. 2,2-Dichloroacetaldehyde + Glutathione <=> S-(2,2-Dichloro-1-hydroxy)ethyl glutathione (R07091, EC 2.5.1.18). Catalysed by glutathione S-transferase: 103283122, MGST1, MGST2, GSTO1, GSTO2, 103291331, 103291336, 103292350, MGST3, 103300336, 103300337, 103300338, 103300630, 114228342, 114230796, 114233596, 129147034, 129148065; prostaglandin-H2 D-isomerase / glutathione transferase: HPGDS; glutathione S-transferase kappa 1: GSTK1; glutathione S-transferase P: GSTP1.
1,1-Dichloroethylene => 1,1-Dichloroethylene epoxide. 1,1-Dichloroethylene + NADPH + Oxygen + H+ <=> 1,1-Dichloroethylene epoxide + NADP+ + H2O (R07089, EC 1.14.14.-). Catalysed by cytochrome P450 family 2 subfamily E1: 103288678.
1,1-Dichloroethylene epoxide => 2-(S-Glutathionyl)acetyl chloride. 1,1-Dichloroethylene epoxide + Glutathione <=> 2-(S-Glutathionyl)acetyl chloride + Hydrochloric acid (R07092, EC 2.5.1.18). Catalysed by glutathione S-transferase: 103283122, MGST1, MGST2, GSTO1, GSTO2, 103291331, 103291336, 103292350, MGST3, 103300336, 103300337, 103300338, 103300630, 114228342, 114230796, 114233596, 129147034, 129148065; prostaglandin-H2 D-isomerase / glutathione transferase: HPGDS; glutathione S-transferase kappa 1: GSTK1; glutathione S-transferase P: GSTP1.
2-(S-Glutathionyl)acetyl chloride => 2-(S-Glutathionyl)acetyl glutathione. 2-(S-Glutathionyl)acetyl chloride + Glutathione <=> 2-(S-Glutathionyl)acetyl glutathione + Hydrochloric acid (R07094, EC 2.5.1.18). Catalysed by glutathione S-transferase: 103283122, MGST1, MGST2, GSTO1, GSTO2, 103291331, 103291336, 103292350, MGST3, 103300336, 103300337, 103300338, 103300630, 114228342, 114230796, 114233596, 129147034, 129148065; prostaglandin-H2 D-isomerase / glutathione transferase: HPGDS; glutathione S-transferase kappa 1: GSTK1; glutathione S-transferase P: GSTP1.
1,1-Dichloroethylene => Chloroacetyl chloride. 1,1-Dichloroethylene + NADPH + Oxygen + H+ <=> Chloroacetyl chloride + NADP+ + H2O (R07090, EC 1.14.14.-). Catalysed by cytochrome P450 family 2 subfamily E1: 103288678.
Chloroacetyl chloride => S-(2-Chloroacetyl)glutathione. Chloroacetyl chloride + Glutathione <=> S-(2-Chloroacetyl)glutathione + Hydrochloric acid (R07093, EC 2.5.1.18). Catalysed by glutathione S-transferase: 103283122, MGST1, MGST2, GSTO1, GSTO2, 103291331, 103291336, 103292350, MGST3, 103300336, 103300337, 103300338, 103300630, 114228342, 114230796, 114233596, 129147034, 129148065; prostaglandin-H2 D-isomerase / glutathione transferase: HPGDS; glutathione S-transferase kappa 1: GSTK1; glutathione S-transferase P: GSTP1.
Trichloroethene => TCE epoxide. Trichloroethene + NADPH + Oxygen + H+ <=> TCE epoxide + NADP+ + H2O (R07098, EC 1.14.14.1, 1.14.14.-). Catalysed by cytochrome P450 family 1 subfamily A1: 103300190; cytochrome P450 family 2 subfamily E1: 103288678.
Trichloroethene <=> Chloral. Trichloroethene + NADPH + Oxygen + H+ <=> Chloral + NADP+ + H2O (R07099, EC 1.14.14.1, 1.14.14.-). Catalysed by cytochrome P450 family 1 subfamily A1: 103300190; cytochrome P450 family 2 subfamily E1: 103288678.
Chloral hydrate => Trichloroacetate. Chloral hydrate + NAD+ <=> Trichloroacetate + NADH + H+ (R07104, EC 1.2.1.5). Catalysed by aldehyde dehydrogenase (NAD(P)+): ALDH3B1 (103290914), ALDH3B2 (103290915), ALDH3A1 (103299402).
Chloral hydrate => Trichloroethanol. Chloral hydrate + NADH + H+ <=> Trichloroethanol + NAD+ + H2O (R07105, EC 1.1.1.1). Catalysed by S-(hydroxymethyl)glutathione dehydrogenase / alcohol dehydrogenase: 103287829; alcohol dehydrogenase 1/7: ADH7 (103299801), 103299813, 129151638, 129151639; alcohol dehydrogenase 6: 103287827; alcohol dehydrogenase 4: 103287828, 103287959.
Trichloroethanol <=> Trichloroethanol glucuronide. Trichloroethanol + UDP-glucuronate <=> Trichloroethanol glucuronide + UDP (R07106, EC 2.4.1.17). Catalysed by glucuronosyltransferase: 103283210, 103283443, 103283444, 103301735, 103303629, 103303631, 103303632, 103303637, 103303638, 103304921, 129147050, 129150490, 129150707, 129151981.
Trichloroethanol => Trichloroacetate. Trichloroethanol + 2 NADPH + 2 Oxygen + 2 H+ <=> Trichloroacetate + 2 NADP+ + 3 H2O (R07107, EC 1.14.14.-). Catalysed by cytochrome P450 family 2 subfamily E1: 103288678.
Trichloroethene => S-(1,2-Dichlorovinyl)glutathione. Trichloroethene + Glutathione <=> S-(1,2-Dichlorovinyl)glutathione + Hydrochloric acid (R07100, EC 2.5.1.18). Catalysed by glutathione S-transferase: 103283122, MGST1, MGST2, GSTO1, GSTO2, 103291331, 103291336, 103292350, MGST3, 103300336, 103300337, 103300338, 103300630, 114228342, 114230796, 114233596, 129147034, 129148065; prostaglandin-H2 D-isomerase / glutathione transferase: HPGDS; glutathione S-transferase kappa 1: GSTK1; glutathione S-transferase P: GSTP1.
1,2-Dibromoethane => 2-Bromoacetaldehyde. 1,2-Dibromoethane + NADPH + Oxygen + H+ <=> 2-Bromoacetaldehyde + NADP+ + H2O + Hydrobromic acid (R07112, EC 1.14.14.-). Catalysed by cytochrome P450 family 2 subfamily E1: 103288678.
2-Bromoacetaldehyde => S-(Formylmethyl)glutathione. 2-Bromoacetaldehyde + Glutathione <=> S-(Formylmethyl)glutathione + Hydrobromic acid (R07116, EC 2.5.1.18). Catalysed by glutathione S-transferase: 103283122, MGST1, MGST2, GSTO1, GSTO2, 103291331, 103291336, 103292350, MGST3, 103300336, 103300337, 103300338, 103300630, 114228342, 114230796, 114233596, 129147034, 129148065; prostaglandin-H2 D-isomerase / glutathione transferase: HPGDS; glutathione S-transferase kappa 1: GSTK1; glutathione S-transferase P: GSTP1.
1,2-Dibromoethane => Glutathione episulfonium ion. 1,2-Dibromoethane + Glutathione + H+ <=> Glutathione episulfonium ion + 2 Hydrobromic acid (R07113, EC 2.5.1.18). Catalysed by glutathione S-transferase: 103283122, MGST1, MGST2, GSTO1, GSTO2, 103291331, 103291336, 103292350, MGST3, 103300336, 103300337, 103300338, 103300630, 114228342, 114230796, 114233596, 129147034, 129148065; prostaglandin-H2 D-isomerase / glutathione transferase: HPGDS; glutathione S-transferase kappa 1: GSTK1; glutathione S-transferase P: GSTP1.
Aflatoxin M1 => Aflatoxin-M1-8,9-epoxide. Aflatoxin M1 + Oxygen + NADPH + H+ <=> Aflatoxin-M1-8,9-epoxide + H2O + NADP+ (R09406, EC 1.14.14.1). Catalysed by cytochrome P450 family 2 subfamily A13: 129149622, 129149774.
Aflatoxin B1 => Aflatoxin B1-exo-8,9-epoxide. Aflatoxin B1 + Oxygen + NADPH + H+ <=> Aflatoxin B1-exo-8,9-epoxide + H2O + NADP+ (R09408, EC 1.14.14.1). Catalysed by cytochrome P450 family 2 subfamily A13: 129149622, 129149774.
Aflatoxin B1-exo-8,9-epoxide => Aflatoxin B1exo-8,9-epoxide-GSH. Aflatoxin B1-exo-8,9-epoxide + Glutathione <=> Aflatoxin B1exo-8,9-epoxide-GSH (R09409, EC 2.5.1.18). Catalysed by glutathione S-transferase: 103283122, MGST1, MGST2, GSTO1, GSTO2, 103291331, 103291336, 103292350, MGST3, 103300336, 103300337, 103300338, 103300630, 114228342, 114230796, 114233596, 129147034, 129148065; prostaglandin-H2 D-isomerase / glutathione transferase: HPGDS; glutathione S-transferase kappa 1: GSTK1; glutathione S-transferase P: GSTP1.
Aflatoxin B1-exo-8,9-epoxide => Aflatoxin B1 diol. Aflatoxin B1-exo-8,9-epoxide + H2O <=> Aflatoxin B1 diol (R09410, EC 3.3.2.9). Catalysed by microsomal epoxide hydrolase: EPHX1.
Aflatoxin B1 dialdehyde <=> 1,2,3,4-Tetrahydro-alpha,7-dihydroxy-beta-(hydroxymethyl)-9-methoxy-3,4-dioxocyclopenta[c][1]benzopyran-6-propanal (R09412). Catalysed by aflatoxin B1 aldehyde reductase: AKR7A2 (103291997).
1,2,3,4-Tetrahydro-alpha,7-dihydroxy-beta-(hydroxymethyl)-9-methoxy-3,4-dioxocyclopenta[c][1]benzopyran-6-propanal <=> 6-[2,3-Dihydroxy-1-(hydroxymethyl)propyl]-1,2-dihydro-7-hydroxy-9-methoxy-cyclopenta[c][1]benzopyran-3,4-dione (R09414). Catalysed by aflatoxin B1 aldehyde reductase: AKR7A2.
Aflatoxin B1 dialdehyde <=> alpha-(1,2-Dihydroxyethyl)-1,2,3,4-tetrahydro-7-hydroxy-9-methoxy-3,4-dioxocyclopenta[c][1]benzopyran-6-acetaldehyde (R09413). Catalysed by aflatoxin B1 aldehyde reductase: AKR7A2.
alpha-(1,2-Dihydroxyethyl)-1,2,3,4-tetrahydro-7-hydroxy-9-methoxy-3,4-dioxocyclopenta[c][1]benzopyran-6-acetaldehyde <=> 6-[2,3-Dihydroxy-1-(hydroxymethyl)propyl]-1,2-dihydro-7-hydroxy-9-methoxy-cyclopenta[c][1]benzopyran-3,4-dione (R09415). Catalysed by aflatoxin B1 aldehyde reductase: AKR7A2.
7,12-Dimethylbenz[a]anthracene => 1a,11b-Dihydro-4,9-dimethylbenz[a]anthra[3,4-b]oxirene. 7,12-Dimethylbenz[a]anthracene + Oxygen + NADPH + H+ <=> 1a,11b-Dihydro-4,9-dimethylbenz[a]anthra[3,4-b]oxirene + H2O + NADP+ (R09416, EC 1.14.14.1). Catalysed by cytochrome P450 family 1 subfamily B1: 103305457.
1a,11b-Dihydro-4,9-dimethylbenz[a]anthra[3,4-b]oxirene => trans-3,4-Dihydro-3,4-dihydroxy-7,12-dimethylbenz[a]anthracene. 1a,11b-Dihydro-4,9-dimethylbenz[a]anthra[3,4-b]oxirene + H2O <=> trans-3,4-Dihydro-3,4-dihydroxy-7,12-dimethylbenz[a]anthracene (R09417, EC 3.3.2.9). Catalysed by microsomal epoxide hydrolase: EPHX1.
trans-3,4-Dihydro-3,4-dihydroxy-7,12-dimethylbenz[a]anthracene => (1aalpha,2beta,3alpha,11calpha)-1a,2,3,11c-Tetrahydro-6,11-dimethylbenzo[6,7]phenanthro[3,4-b]oxirene-2,3-diol. trans-3,4-Dihydro-3,4-dihydroxy-7,12-dimethylbenz[a]anthracene + Oxygen + NADPH + H+ <=> (1aalpha,2beta,3alpha,11calpha)-1a,2,3,11c-Tetrahydro-6,11-dimethylbenzo[6,7]phenanthro[3,4-b]oxirene-2,3-diol + H2O + NADP+ (R09418, EC 1.14.14.1). Catalysed by cytochrome P450 family 1 subfamily A1: 103300190; cytochrome P450 family 1 subfamily B1: 103305457.
4-(N-Nitrosomethylamino)-1-(3-pyridyl)-1-butanone => 4-(Methylnitrosamino)-1-(3-pyridyl)-1-butanol. 4-(N-Nitrosomethylamino)-1-(3-pyridyl)-1-butanone + NADPH + H+ <=> 4-(Methylnitrosamino)-1-(3-pyridyl)-1-butanol + NADP+ (R09420, EC 1.1.1.146, 1.1.1.184). Catalysed by carbonyl reductase 1: 103289825, 103289914, 129147668; carbonyl reductase 3: 103289824; corticosteroid 11-beta-dehydrogenase isozyme 1: HSD11B1 (103290072), HSD11B1L (103294204).
4-(Methylnitrosamino)-1-(3-pyridyl)-1-butanol => 1-(Methylnitrosoamino)-4-(3-pyridinyl)-1,4-butanediol. 4-(Methylnitrosamino)-1-(3-pyridyl)-1-butanol + Oxygen + NADPH + H+ <=> 1-(Methylnitrosoamino)-4-(3-pyridinyl)-1,4-butanediol + H2O + NADP+ (R09424, EC 1.14.14.1). Catalysed by cytochrome P450 family 2 subfamily A13: 129149622, 129149774.
4-(Methylnitrosamino)-1-(3-pyridyl)-1-butanol => alpha-[3-[(Hydroxymethyl)nitrosoamino]propyl]-3-pyridinemethanol. 4-(Methylnitrosamino)-1-(3-pyridyl)-1-butanol + Oxygen + NADPH + H+ <=> alpha-[3-[(Hydroxymethyl)nitrosoamino]propyl]-3-pyridinemethanol + H2O + NADP+ (R09425, EC 1.14.14.1). Catalysed by cytochrome P450 family 2 subfamily A13: 129149622, 129149774.
Links 4-(Methylnitrosamino)-1-(3-pyridyl)-1-butanol and 4-(Methylnitrosamino)-1-(3-pyridyl)-1-butanol glucuronide. 4-(Methylnitrosamino)-1-(3-pyridyl)-1-butanol + UDP-glucuronate <=> 4-(Methylnitrosamino)-1-(3-pyridyl)-1-butanol glucuronide + UDP (R09426, EC 2.4.1.17). Catalysed by glucuronosyltransferase: 103283210, 103283443, 103283444, 103301735, 103303629, 103303631, 103303632, 103303637, 103303638, 103304921, 129147050, 129150490, 129150707, 129151981.
Links 4-(Methylnitrosamino)-1-(3-pyridyl)-1-butanol and NNAL-N-glucuronide. 4-(Methylnitrosamino)-1-(3-pyridyl)-1-butanol + UDP-glucuronate <=> NNAL-N-glucuronide + UDP (R09427, EC 2.4.1.17). Catalysed by glucuronosyltransferase: 103283210, 103283443, 103283444, 103301735, 103303629, 103303631, 103303632, 103303637, 103303638, 103304921, 129147050, 129150490, 129150707, 129151981.
4-(N-Nitrosomethylamino)-1-(3-pyridyl)-1-butanone => 4-[(Hydroxymethyl)nitrosoamino]-1-(3-pyridinyl)-1-butanone. 4-(N-Nitrosomethylamino)-1-(3-pyridyl)-1-butanone + Oxygen + NADPH + H+ <=> 4-[(Hydroxymethyl)nitrosoamino]-1-(3-pyridinyl)-1-butanone + H2O + NADP+ (R09421, EC 1.14.14.1, 1.14.14.-). Catalysed by cytochrome P450 family 2 subfamily E1: 103288678; cytochrome P450 family 2 subfamily A13: 129149622, 129149774.
4-(N-Nitrosomethylamino)-1-(3-pyridyl)-1-butanone => 4-Hydroxy-4-(methylnitrosoamino)-1-(3-pyridinyl)-1-butanone. 4-(N-Nitrosomethylamino)-1-(3-pyridyl)-1-butanone + Oxygen + NADPH + H+ <=> 4-Hydroxy-4-(methylnitrosoamino)-1-(3-pyridinyl)-1-butanone + H2O + NADP+ (R09423, EC 1.14.14.1). Catalysed by cytochrome P450 family 1 subfamily A1: 103300190; cytochrome P450 family 2 subfamily A13: 129149622, 129149774.
7-Hydroxymethyl-12-methylbenz[a]anthracene => 7-Hydroxymethyl-12-methylbenz[a]anthracene sulfate. 7-Hydroxymethyl-12-methylbenz[a]anthracene + 3'-Phosphoadenylyl sulfate <=> 7-Hydroxymethyl-12-methylbenz[a]anthracene sulfate + Adenosine 3',5'-bisphosphate (R09444, EC 2.8.2.14). Catalysed by bile-salt sulfotransferase: SULT2A1 (103297671), 103303896, 129147041.
7,12-Dimethylbenz[a]anthracene => 7,12-Dimethylbenz[a]anthracene 5,6-oxide. 7,12-Dimethylbenz[a]anthracene + Oxygen + NADPH + H+ <=> 7,12-Dimethylbenz[a]anthracene 5,6-oxide + H2O + NADP+ (R09442, EC 1.14.14.1). Catalysed by cytochrome P450 family 1 subfamily A1: 103300190; cytochrome P450 family 1 subfamily B1: 103305457.
7,12-Dimethylbenz[a]anthracene 5,6-oxide => trans-5,6-Dihydro-5,6-dihydroxy-7,12-dimethylbenz[a]anthracene. 7,12-Dimethylbenz[a]anthracene 5,6-oxide + H2O <=> trans-5,6-Dihydro-5,6-dihydroxy-7,12-dimethylbenz[a]anthracene (R09443, EC 3.3.2.9). Catalysed by microsomal epoxide hydrolase: EPHX1.

Name of this pathway: Metabolism of xenobiotics by cytochrome P450 - Eptesicus fuscus (big brown bat)
KEGG pathway efus00980
Class: Metabolism > Xenobiotics biodegradation and metabolism
